D-ribose degradation in Roseinatronobacter bogoriensis subsp. barguzinensis

Class: Carbohydrate metabolism. Proteins placed by automatic annotation (unreviewed entries).

Sub-pathway: D-ribose 5-phosphate from beta-D-ribopyranose
Step 2 of 2: ribokinase (EC 2.7.1.15). Genes: rbsK (BG454_01750, A0A2K8K5I0), rbsK (BG454_18395, A0A2K8KDN9)
  D-ribose + ATP = D-ribose 5-phosphate + ADP + H(+) [RHEA:13697]
